UMP biosynthesis via de novo pathway in Pasteurella bettyae CCUG 2042

Class: Pyrimidine metabolism. Proteins placed by automatic annotation (unreviewed entries).

Sub-pathway: (S)-dihydroorotate from bicarbonate
Step 1 of 3: carbamoyl-phosphate synthase (glutamine-hydrolyzing) (EC 6.3.5.5); glutaminase (EC 3.5.1.2). Genes: carA (HMPREF1052_0375, I3DBG5)
  hydrogencarbonate + L-glutamine + 2 ATP + H2O = carbamoyl phosphate + L-glutamate + 2 ADP + phosphate + 2 H(+) [RHEA:18633]
  L-glutamine + H2O = L-glutamate + NH4(+) [RHEA:15889]
Step 1 of 3: carbamoyl-phosphate synthase (glutamine-hydrolyzing) (EC 6.3.5.5); carbamoyl-phosphate synthase (ammonia) (EC 6.3.4.16). Genes: carB (HMPREF1052_0374, I3DBJ6)
  hydrogencarbonate + L-glutamine + 2 ATP + H2O = carbamoyl phosphate + L-glutamate + 2 ADP + phosphate + 2 H(+) [RHEA:18633]
  hydrogencarbonate + NH4(+) + 2 ATP = carbamoyl phosphate + 2 ADP + phosphate + 2 H(+) [RHEA:18029]

Sub-pathway: orotate from (S)-dihydroorotate (quinone route)
Step 1 of 1: dihydroorotate dehydrogenase (quinone) (EC 1.3.5.2). Genes: pyrD (HMPREF1052_0128, I3DIS9)
  (S)-dihydroorotate + a quinone = orotate + a quinol [RHEA:30187]

Sub-pathway: UMP from orotate
Step 1 of 2: orotate phosphoribosyltransferase (EC 2.4.2.10). Genes: pyrE (HMPREF1052_0655, I3D6E1)
  orotidine 5'-phosphate + diphosphate = orotate + 5-phospho-alpha-D-ribose 1-diphosphate [RHEA:10380]
Step 2 of 2: orotidine-5'-phosphate decarboxylase (EC 4.1.1.23). Genes: pyrF (HMPREF1052_0886, I3DCS5)
  orotidine 5'-phosphate + H(+) = UMP + CO2 [RHEA:11596]
